(S)-3-hydroxy-3-methylglutaryl-CoA degradation in Marinobacter vulgaris

Class: Metabolic intermediate metabolism. Proteins placed by automatic annotation (unreviewed entries).

Sub-pathway: acetoacetate from (S)-3-hydroxy-3-methylglutaryl-CoA
Step 1 of 1: hydroxymethylglutaryl-CoA lyase (EC 4.1.3.4). Genes: DIT71_03985 (A0A2V3ZMJ8)
  (3S)-3-hydroxy-3-methylglutaryl-CoA = acetoacetate + acetyl-CoA [RHEA:24404]
